kmar (Kluyveromyces_marxianus-GEM): Fructose and mannose metabolism
Organism: Kluyveromyces marxianus
14 reactions and 17 genes.

1. R02262 C3 (L-Fuculose1-phosphate<=>Glyceronephosphate+(S)-Lactaldehyde)
   L-Fuculose 1-phosphate <=> (S)-Lactaldehyde + Glycerone phosphate  (cytoplasm)
   Genes: COBRAProtein302 [gi_574141588_dbj_BAO39381.1_]

2. R01070 C3 (beta-D-Fructose1,6-bisphosphate<=>Glyceronephosphate+D-Glyceraldehyde3-phosphate)
   beta-D-Fructose 1,6-bisphosphate <=> D-Glyceraldehyde 3-phosphate + Glycerone phosphate  (cytoplasm)
   Genes: COBRAProtein470 [gi_574142620_dbj_BAO40412.1_]

3. R01015 C3 (D-Glyceraldehyde3-phosphate<=>Glyceronephosphate)
   D-Glyceraldehyde 3-phosphate <=> Glycerone phosphate  (cytoplasm)
   Genes: COBRAProtein428 [gi_574142357_dbj_BAO40149.1_]

4. R00875 C3 (D-Sorbitol+NAD+<=>D-Fructose+NADH+H+)
   NAD+ + D-Sorbitol <=> NADH + H+ + D-Fructose  (cytoplasm)
   Genes: COBRAProtein710 [gi_574144103_dbj_BAO41892.1_]

5. R00867 C3 (ATP+D-Fructose=>ADP+beta-D-Fructose6-phosphate)
   ATP + D-Fructose => beta-D-Fructose 6-phosphate + ADP  (cytoplasm)
   Genes: COBRAProtein667 [gi_574143913_dbj_BAO41703.1_]

6. R02732 C3 (ATP+beta-D-Fructose6-phosphate=>ADP+beta-D-Fructose2,6-bisphosphate)
   beta-D-Fructose 6-phosphate + ATP => ADP + beta-D-Fructose 2,6-bisphosphate  (cytoplasm)
   Genes: COBRAProtein800 [gi_574144676_dbj_BAO42464.1_] or COBRAProtein723 [gi_574144218_dbj_BAO42007.1_] or COBRAProtein536 [gi_574143056_dbj_BAO40847.1_]

7. R02731 C3 (beta-D-Fructose2,6-bisphosphate+H2O=>beta-D-Fructose6-phosphate+Orthophosphate)
   H2O + beta-D-Fructose 2,6-bisphosphate => beta-D-Fructose 6-phosphate + Orthophosphate  (cytoplasm)
   Genes: COBRAProtein546 [gi_574143121_dbj_BAO40912.1_] or COBRAProtein536 [gi_574143056_dbj_BAO40847.1_]

8. R01819 C3 (D-Mannose6-phosphate<=>beta-D-Fructose6-phosphate)
   D-Mannose 6-phosphate <=> beta-D-Fructose 6-phosphate  (cytoplasm)
   Genes: COBRAProtein853 [gi_764014354_dbj_BAO41038.2_]

9. R04779 C3 (ATP+beta-D-Fructose6-phosphate=>ADP+beta-D-Fructose1,6-bisphosphate)
   beta-D-Fructose 6-phosphate + ATP => ADP + beta-D-Fructose 1,6-bisphosphate  (cytoplasm)
   Genes: COBRAProtein58 [gi_574140168_dbj_BAO37963.1_] or (COBRAProtein683 [gi_574143962_dbj_BAO41752.1_] and COBRAProtein58 [gi_574140168_dbj_BAO37963.1_]) or COBRAProtein683 [gi_574143962_dbj_BAO41752.1_]

10. R04780 C3 (beta-D-Fructose1,6-bisphosphate+H2O=>beta-D-Fructose6-phosphate+Orthophosphate)
   H2O + beta-D-Fructose 1,6-bisphosphate => beta-D-Fructose 6-phosphate + Orthophosphate  (cytoplasm)
   Genes: COBRAProtein681 [gi_574143953_dbj_BAO41743.1_]

11. R01326 C3 (ATP+D-Mannose=>ADP+D-Mannose6-phosphate)
   ATP + D-Mannose => ADP + D-Mannose 6-phosphate  (cytoplasm)
   Genes: COBRAProtein667 [gi_574143913_dbj_BAO41703.1_]

12. R01818 C3 (D-Mannose6-phosphate<=>D-Mannose1-phosphate)
   D-Mannose 6-phosphate <=> D-Mannose 1-phosphate  (cytoplasm)
   Genes: COBRAProtein709 [gi_574144093_dbj_BAO41882.1_]

13. R00885 C3 (GTP+D-Mannose1-phosphate=>Diphosphate+GDP-mannose)
   D-Mannose 1-phosphate + GTP => GDP-mannose + Diphosphate  (cytoplasm)
   Genes: COBRAProtein714 [gi_574144141_dbj_BAO41930.1_]

14. R00887 C3 (GDP-mannose<=>GDP+Mannan)
   GDP-mannose <=> GDP + Mannan  (cytoplasm)
   Genes: COBRAProtein126 [gi_574140534_dbj_BAO38329.1_] or COBRAProtein780 [gi_574144572_dbj_BAO42360.1_]